Tricarboxylic acid cycle in Halobaculum gomorrense

Class: Carbohydrate metabolism. Proteins placed by automatic annotation (unreviewed entries).

Sub-pathway: (S)-malate from fumarate
Step 1 of 1: fumarate hydratase (EC 4.2.1.2). Genes: fumC (SAMN05443636_2881, A0A1M5U233)
  (S)-malate = fumarate + H2O [RHEA:12460]

Sub-pathway: isocitrate from oxaloacetate
Step 1 of 2: citrate synthase (unknown stereospecificity) (EC 2.3.3.16); citrate (Si)-synthase (EC 2.3.3.1). Genes: SAMN05443636_0236 (A0A1M5JS51)
  oxaloacetate + acetyl-CoA + H2O = citrate + CoA + H(+) [RHEA:16845]

Sub-pathway: succinate from succinyl-CoA (ligase route)
Step 1 of 1: succinate--CoA ligase (ADP-forming) (EC 6.2.1.5); succinate--CoA ligase (GDP-forming) (EC 6.2.1.4). Genes: sucD (SAMN05443636_1150, A0A1M5MVF2), sucC (SAMN05443636_1149, A0A1M5MVS7)
  succinate + ATP + CoA = succinyl-CoA + ADP + phosphate [RHEA:17661]
  GTP + succinate + CoA = succinyl-CoA + GDP + phosphate [RHEA:22120]
